# Serotonergic synapse - Bubalus kerabau (carabao)
KEGG pathway bke04726
Organism: Bubalus kerabau (carabao) (Eukaryotes > Animals > Mammals > Artiodactyla)
The steps and any description are KEGG's general ones. This genome's genes are matched to them by orthology.
Only part of this genome's gene assignments is listed here.
Class: Organismal Systems > Nervous system

## Interactions and regulation (reference wiring, genes placed by orthology)
- Key: -> activation, -| inhibition, => induced expression, =| repressed expression, --- binding, -+- dissociation, ..> indirect effect, -/- lost interaction, ... state change.
- Serotonin -> HTR2A/HTR2C/HTR2B
- HTR2A/HTR2C/HTR2B -> 129650163 [GNAQ]
- 129650163 [GNAQ] -> PLCB2 group (PLCB2, PLCB1, PLCB4, PLCB3)
- PLCB2 group -> D-myo-Inositol 1,4,5-trisphosphate
- D-myo-Inositol 1,4,5-trisphosphate -> ITPR1/ITPR2
- Serotonin -> 129643801 [HTR3]/129643803 [HTR3]; HTR6/HTR7; HTR1E group (HTR1E, HTR1A, HTR1F, HTR1D, HTR1B); HTR5A/129647761 [HTR5]
- HTR2A/HTR2C/HTR2B -> CACNA1C group (CACNA1C, CACNA1D, CACNA1F, CACNA1S)
- 129650163 [GNAQ] -> PLA2G4B group (PLA2G4B, PLA2G4F, PLA2G4E, PLA2G4D, PLA2G4A)
- HTR5A/129647761 [HTR5] -> GNAI2 group (GNAI2, GNAI3, GNAI1, GNB1, GNB5, GNG3, GNG4, GNG5, GNG7, GNG10, GNG11, GNG14, GNG12, GNGT2, 129637942 [GNG5], 129641443 [GNG10])
- GNAI2 group -> PLCB2 group; KCNJ3 group (KCNJ3, KCNJ6, KCNJ9, KCNJ5)
- GNAI2 group -| CACNA1A/CACNA1B; ADCY5
- HTR1E group -> GNAI2 group
- Diacylglycerol -> PRKCA/PRKCB/PRKCG
- Calcium cation -> PRKCA/PRKCB/PRKCG
- PTGS1/PTGS2 -| ADCY5 (indirect effect)
- PRKCA/PRKCB/PRKCG -| CASP3
- Calcium cation -> HRAS/KRAS/NRAS; DUSP1 (indirect effect)
- DUSP1 -| MAPK1/MAPK3 (dephosphorylation)
- MAPK1/MAPK3 -> PRKCA/PRKCB/PRKCG
- HRAS/KRAS/NRAS -> ARAF/BRAF/RAF1
- ARAF/BRAF/RAF1 -> MAP2K1
- MAP2K1 -> MAPK1/MAPK3 (phosphorylation)
- RAPGEF3 -> 3',5'-Cyclic AMP
- 3',5'-Cyclic AMP -> PRKACA/PRKACB

## Genes
- MAOA (129638522): monoamine oxidase [K00274; EC 1.4.3.4]
- MAOB (129639410): monoamine oxidase [K00274; EC 1.4.3.4]
- 129649388: arachidonate 15-lipoxygenase [K00460; EC 1.13.11.33]
- ALOX5 (129621915): arachidonate 5-lipoxygenase [K00461; EC 1.13.11.34]
- TPH1 (129628067): tryptophan 5-monooxygenase [K00502; EC 1.14.16.4]
- TPH2 (129657143): tryptophan 5-monooxygenase [K00502; EC 1.14.16.4]
- PTGS1 (129623511): prostaglandin-endoperoxide synthase 1 [K00509; EC 1.14.99.1]
- DDC (129658838): aromatic-L-amino-acid/L-tryptophan decarboxylase [K01593; EC 4.1.1.28, 4.1.1.105]
- CASP3 (129643179): caspase 3 [K02187; EC 3.4.22.56]
- PRKCA (129648527): classical protein kinase C alpha type [K02677; EC 2.7.11.13]
- HRAS (129652171): GTPase HRas [K02833]
- HTR1E (129619986): 5-hydroxytryptamine receptor 1 [K04153]
- HTR1A (129633126): 5-hydroxytryptamine receptor 1 [K04153]
- HTR1F (129644776): 5-hydroxytryptamine receptor 1 [K04153]
- HTR1D (129647938): 5-hydroxytryptamine receptor 1 [K04153]
- HTR1B (129659972): 5-hydroxytryptamine receptor 1 [K04153]
- HTR2A (129624342): 5-hydroxytryptamine receptor 2 [K04157]
- HTR2C (129638528): 5-hydroxytryptamine receptor 2 [K04157]
- HTR2B (129646862): 5-hydroxytryptamine receptor 2 [K04157]
- 129647761: 5-hydroxytryptamine receptor 5 [K04161]
- HTR5A (129659698): 5-hydroxytryptamine receptor 5 [K04161]
- HTR6 (129647109): 5-hydroxytryptamine receptor 6 [K04162]
- HTR7 (129637036): 5-hydroxytryptamine receptor 7 [K04163]
- CACNA1A (129622494): voltage-dependent calcium channel P/Q type alpha-1A [K04344]
- PRKACA (129624783): protein kinase A [K04345; EC 2.7.11.11]
- PRKACB (129655220): protein kinase A [K04345; EC 2.7.11.11]
- GNG14 (129642002): guanine nucleotide-binding protein G(I)/G(S)/G(O) subunit gamma-12 [K04347]
- GNG12 (129655292): guanine nucleotide-binding protein G(I)/G(S)/G(O) subunit gamma-12 [K04347]
- BRAF (129659580): B-Raf proto-oncogene serine/threonine-protein kinase [K04365; EC 2.7.11.1]
- RAF1 (129634939): RAF proto-oncogene serine/threonine-protein kinase [K04366; EC 2.7.11.1]
- MAP2K1 (129620923): mitogen-activated protein kinase kinase 1 [K04368; EC 2.7.12.2]
- MAPK1 (129629641): mitogen-activated protein kinase 1/3 [K04371; EC 2.7.11.24]
- MAPK3 (129637806): mitogen-activated protein kinase 1/3 [K04371; EC 2.7.11.24]
- APP (129643360): amyloid beta A4 protein [K04520]
- GNB1 (129653142): guanine nucleotide-binding protein G(I)/G(S)/G(T) subunit beta-1 [K04536]
- GNB5 (129621459): guanine nucleotide-binding protein subunit beta-5 [K04539]
- GNG3 (129652418): guanine nucleotide-binding protein G(I)/G(S)/G(O) subunit gamma-3 [K04540]
- GNG4 (129657968): guanine nucleotide-binding protein G(I)/G(S)/G(O) subunit gamma-4 [K04541]
- 129637942: guanine nucleotide-binding protein G(I)/G(S)/G(O) subunit gamma-5 [K04542]
- GNG5 (129655215): guanine nucleotide-binding protein G(I)/G(S)/G(O) subunit gamma-5 [K04542]
- GNG7 (129628104): guanine nucleotide-binding protein G(I)/G(S)/G(O) subunit gamma-7 [K04543]
- 129641443: guanine nucleotide-binding protein G(I)/G(S)/G(O) subunit gamma-10 [K04545]
- GNG10 (129650646): guanine nucleotide-binding protein G(I)/G(S)/G(O) subunit gamma-10 [K04545]
- GNG11 (129658890): guanine nucleotide-binding protein G(I)/G(S)/G(O) subunit gamma-11 [K04546]
- GNGT2 (129651283): guanine nucleotide-binding protein G(I)/G(S)/G(O) subunit gamma-T2 [K04549]
- GNAI2 (129634986): guanine nucleotide-binding protein G(i) subunit alpha [K04630]
- GNAI3 (129655005): guanine nucleotide-binding protein G(i) subunit alpha [K04630]
- GNAI1 (129659070): guanine nucleotide-binding protein G(i) subunit alpha [K04630]
- 129650163: guanine nucleotide-binding protein G(q) subunit alpha [K04634]
- 129643801: 5-hydroxytryptamine receptor 3C-like [K04819]
- 129643803: 5-hydroxytryptamine receptor 3C-like [K04819]
- CACNA1B (129623791): voltage-dependent calcium channel N type alpha-1B [K04849]
- CACNA1C (129643327): voltage-dependent calcium channel L type alpha-1C [K04850]
- CACNA1D (129635052): voltage-dependent calcium channel L type alpha-1D [K04851]
- CACNA1F (129640370): voltage-dependent calcium channel L type alpha-1F [K04853]
- CACNA1S (129653463): voltage-dependent calcium channel L type alpha-1S [K04857]
- KCNN2 (129620800): potassium intermediate/small conductance calcium-activated channel subfamily N member 2 [K04943]
- ITPR1 (129634755): inositol 1,4,5-triphosphate receptor type 1 [K04958]
- ITPR2 (129646366): inositol 1,4,5-triphosphate receptor type 2 [K04959]
- KCNJ3 (129646417): potassium inwardly-rectifying channel subfamily J member 3 [K04997]
- KCNJ5 (129654168): potassium inwardly-rectifying channel subfamily J member 5 [K04999]
- KCNJ6 (129644557): potassium inwardly-rectifying channel subfamily J member 6 [K05000]
- KCNJ9 (129654568): potassium inwardly-rectifying channel subfamily J member 9 [K05002]
- SLC6A4 (129649531): solute carrier family 6 (neurotransmitter transporter, serotonin) member 4 [K05037]
- GABRB3 (129633798): gamma-aminobutyric acid receptor subunit beta [K05181]
- GABRB2 (129637618): gamma-aminobutyric acid receptor subunit beta [K05181]
- 129657830: gamma-aminobutyric acid receptor subunit beta [K05181]
- PLCB2 (129621219): phosphatidylinositol phospholipase C, beta [K05858; EC 3.1.4.11]
- PLCB1 (129625261): phosphatidylinositol phospholipase C, beta [K05858; EC 3.1.4.11]
- PLCB4 (129625265): phosphatidylinositol phospholipase C, beta [K05858; EC 3.1.4.11]
- PLCB3 (129652380): phosphatidylinositol phospholipase C, beta [K05858; EC 3.1.4.11]
- 129655492: cytochrome P450 family 4 subfamily X [K07428; EC 1.14.14.1]
- KRAS (129646279): GTPase KRas [K07827]
- NRAS (129654901): GTPase NRas [K07828]
- RAPGEF3 (129652833): Rap guanine nucleotide exchange factor 3 [K08014]
- ALOX12B (129651320): arachidonate 12-lipoxygenase (R-type) [K08021; EC 1.13.11.-]
- 129650839: arachidonate 15-lipoxygenase (second type) / 8-lipoxygenase (S-type) [K08022; EC 1.13.11.33, 1.13.11.-]
- ADCY5 (129643624): adenylate cyclase 5 [K08045; EC 4.6.1.1]
- SLC18A2 (129636959): MFS transporter, DHA1 family, solute carrier family 18 (vesicular amine transporter), member A1/2 [K08155]
- SLC18A1 (129650323): MFS transporter, DHA1 family, solute carrier family 18 (vesicular amine transporter), member A1/2 [K08155]
- ARAF (129638604): A-Raf proto-oncogene serine/threonine-protein kinase [K08845; EC 2.7.11.1]
- PTGS2 (129653372): prostaglandin-endoperoxide synthase 2 [K11987; EC 1.14.99.1]
- PLA2G4B (129621260): cytosolic phospholipase A2 [K16342; EC 3.1.1.4]
- PLA2G4F (129621265): cytosolic phospholipase A2 [K16342; EC 3.1.1.4]
- PLA2G4E (129622092): cytosolic phospholipase A2 [K16342; EC 3.1.1.4]
- PLA2G4D (129622093): cytosolic phospholipase A2 [K16342; EC 3.1.1.4]
- PLA2G4A (129653375): cytosolic phospholipase A2 [K16342; EC 3.1.1.4]
- PRKCB (129637479): classical protein kinase C beta type [K19662; EC 2.7.11.13]
- PRKCG (129630740): classical protein kinase C gamma type [K19663; EC 2.7.11.13]
- DUSP1 (129632948): dual specificity protein phosphatase 1 [K21278; EC 3.1.3.16, 3.1.3.48]
